Steroid biosynthesis in Buceros rhinoceros silvestris

Class: Lipid metabolism. Proteins placed by automatic annotation (unreviewed entries).

Other members. Genes: N320_04265 (A0A091H8M7)
